Organism: Trichothermofontia sichuanensis B231, genome GCF_026240635.1 (Cyanobacteriota); 11 of 21 orthologous groups of one pathway present.

- TufA, Translation elongation factor EF-Tu, a GTPase (COG0050): OOK60_RS11350 (WP_265900621.1, 410 aa)
- Pth, Peptidyl-tRNA hydrolase (COG0193; EC 3.1.1.29): OOK60_RS07240 (WP_265903679.1, 227 aa)
- PrfA, Protein chain release factor RF1 (COG0216): OOK60_RS18420 (WP_265901934.1, 371 aa)
- Efp, Translation elongation factor P (EF-P)/translation initiation factor 5A (eIF-5A) (COG0231): OOK60_RS18855 (WP_265902013.1, 185 aa)
- Tsf, Translation elongation factor EF-Ts (COG0264): OOK60_RS11830 (WP_265900704.1, 205 aa)
- InfC, Translation initiation factor IF-3 (COG0290): OOK60_RS05390 (WP_265903335.1, 175 aa)
- InfA, Translation initiation factor IF-1 (COG0361): OOK60_RS09810 (WP_006100613.1, 74 aa)
- FusA, Translation elongation factor EF-G, a GTPase (COG0480): OOK60_RS06605 (WP_265903559.1, 679 aa), OOK60_RS11355 (WP_265900622.1, 691 aa)
- InfB, Translation initiation factor IF-2, a GTPase (COG0532): OOK60_RS12935 (WP_265900913.1, 1045 aa)
- PrfB, Protein chain release factor PrfB (COG1186): OOK60_RS13190 (WP_265900966.1, 376 aa)
- PrfC, Peptide chain release factor RF-3 (COG4108): OOK60_RS16260 (WP_265901542.1, 541 aa)
Not found in this genome: SUI1 (COG0023), SUI2 (COG1093), GCD2 (COG1184), eRF1 (COG1503), GCD7 (COG1601), TIF6 (COG1976), EFB1 (COG2092), SelB (COG3276), TEF1 (COG5256), GCD11 (COG5257)

Pathway or system: Translation factors.
